A KEGG organism pathway
Organism: Nitrosopumilus zosterae (Prokaryotes > Archaea > Nitrososphaerota > Nitrosopumilus)
Derived from the reference map by orthology, which does not show that the pathway is active here.

## Reactions
D-Alanine => D-Alanyl-D-alanine. ATP + 2 D-Alanine <=> ADP + Orthophosphate + D-Alanyl-D-alanine (R01150, EC 6.3.2.4). Catalysed by D-alanine-D-alanine ligase: NZOSNM25_001017.
D-Glutamine => D-Glutamate. D-Glutamine + H2O <=> D-Glutamate + Ammonia (R01579, EC 3.5.1.2). Catalysed by phosphoribosylformylglycinamidine synthase subunit PurQ / glutaminase: NZOSNM25_001160.
L-Glutamate <=> D-Glutamate (R00260, EC 5.1.1.3). Catalysed by glutamate racemase: NZOSNM25_002045.

Name of this pathway: D-Amino acid metabolism - Nitrosopumilus zosterae
KEGG pathway nzt00470
Class: Metabolism > Metabolism of other amino acids
